One subsystem of 2666183.42 (emmamglass/ProbioticsAndWomensHealth), a genome-scale metabolic model of Pseudomonas juntendi: 9 reactions and 19 genes.
The model file names no subsystems; reactions are grouped by the subsystem or pathway that their identifiers have in BiGG, VMH, KEGG or MetaCyc, so a group may be only a fragment of its pathway.
Gene identifiers with a prefix, such as paut:Pdca_38290, appear to be sequence matches in KEGG and can belong to other species.

1. 4-isopropenyl-7-methyloxepan-2-one lactonohydrolase, EC 3.1.1.83
   (4S,7R)-4-Isopropenyl-7-methyl-2-oxo-oxepanone + H2O => (3S)-6-Hydroxy-3-isopropenyl-heptanoate + H+  (cytosol)
   Genes: paut:Pdca_38290 or dsu:Dsui_1821 or lmoi:VV02_08280 or lmoi:VV02_16325 or kphy:AOZ06_24390 or psec:CCOS191_3234

2. cis-2-Methyl-5-isopropylhexa-2,5-dienoyl-CoA hydro-lyase, EC 4.2.1.17
   cis-2-Methyl-5-isopropylhexa-2,5-dienoyl-CoA + H2O <=> 3-Hydroxy-2,6-dimethyl-5-methylene-heptanoyl-CoA  (cytosol)
   Genes: ppu:PP_2217 or nao:Y958_07130 or tmc:LMI_2021 or ppb:PPUBIRD1_1790 or ppg:PputGB1_1676 or pput:L483_06755

3. trans-2-Methyl-5-isopropylhexa-2,5-dienoyl-CoA hydro-lyase, EC 4.2.1.17
   trans-2-Methyl-5-isopropylhexa-2,5-dienoyl-CoA + H2O <=> 3-Hydroxy-2,6-dimethyl-5-methylene-heptanoyl-CoA  (cytosol)
   Genes: ppu:PP_2217 or nao:Y958_07130 or tmc:LMI_2021 or ppb:PPUBIRD1_1790 or ppg:PputGB1_1676 or pput:L483_06755

4. limonene,NADPH:oxygen oxidoreductase, EC 1.14.13.107
   (+)-Limonene + NADPH + O2 + H+ => Limonene oxide + H2O + NADP  (cytosol)
   Genes: paut:Pdca_35290 or salu:DC74_7652

5. (S)-limonene,NADH:oxygen oxidoreductase, EC 1.14.13.107
   Limonene + NADH + O2 + H+ => (4S)-Limonene-1,2-epoxide + H2O + NAD  (cytosol)
   Genes: paut:Pdca_35290 or salu:DC74_7652

6. Limonene 1,2-Monooxygenase, EC 1.14.13.107
   NADH + O2 + H+ + (+)-Limonene => H2O + NAD + Limonene oxide  (cytosol)
   Genes: paut:Pdca_35290 or salu:DC74_7652

7. (S)-limonene,NADPH:oxygen oxidoreductase, EC 1.14.13.107
   NADPH + O2 + H+ + Limonene => H2O + NADP + (4S)-Limonene-1,2-epoxide  (cytosol)
   Genes: paut:Pdca_35290 or salu:DC74_7652

8. Perillyl-alcohol:NAD+ oxidoreductase, EC 1.1.1.144
   Perillyl alcohol + NAD <=> Perillaldehyde + NADH + H+  (cytosol)
   Genes: ag:AAC25032

9. Aldehyde:NAD+ oxidoreductase, EC 1.2.1.3
   Perillaldehyde + H2O + NAD <=> Perillic acid + NADH + 2 H+  (cytosol)
   Genes: bxe:Bxe_A0172 or kvq:SP68_08255 or cnc:CNE_BB1p05400 or ppw:PputW619_0213

Subsystem: Limonene and pinene degradation